Saxo1
Organism: Mus musculus (translated from human by orthology)
Identifier: B1AXP3

Regulation collected from pathway and interaction resources:
- Ar (Androgen receptor) regulates transcription of Saxo1 [HTRIdb; PMID 20610535]
- Binding partners, no direction known: Actn2 [HINT, InnateDB, IntAct; PMID 25910212, 25416956, 31515488]; Fhl3 [HuRI, IntAct; PMID 25416956, 31515488, 32296183]; Lmo2 [HuRI, IntAct; PMID 25416956, 31515488]; Stk16 [HuRI, IntAct; PMID 25416956, 32296183]; Zmynd19 [HuRI, IntAct; PMID 25416956, 32296183]